One subsystem of Aeromonas_bestiarum_S24_bc24__testmultiplegenomes_RAST_fbamodel_SEED_model (TheMEMOLab/SalmonMicrobialGenomeAtlas_SMGA), a genome-scale metabolic model of Aeromonas bestiarum: 10 reactions and 15 genes.
The model file names no subsystems; reactions are grouped by the subsystem or pathway that their identifiers have in BiGG, VMH, KEGG or MetaCyc, so a group may be only a fragment of its pathway.

1. propanoyl CoA formate C propanoyltransferase, EC 2.3.1.-, 2.3.1.54
   CoA + 2-Oxobutyrate <=> Formate + Propionyl-CoA  (cytosol_0)
   Genes: Aeromonas_bestiarum_S24_bc24__testmultiplegenomes.RAST.CDS.2636 or Aeromonas_bestiarum_S24_bc24__testmultiplegenomes.RAST.CDS.2137

2. propanoyl CoA phosphate propanoyltransferase, EC 2.3.1.-, 2.3.1.222, 2.3.1.8
   Phosphate + Propionyl-CoA <=> CoA + Propionyl phosphate  (cytosol_0)
   Genes: Aeromonas_bestiarum_S24_bc24__testmultiplegenomes.RAST.CDS.4297

3. propanoyl CoA oxaloacetate C propanoyltransferase thioester hydrolysing 1 carboxyethyl forming, EC 2.3.3.5, 4.1.3.31
   H2O + Oxaloacetate + Propionyl-CoA => CoA + H+ + 2-Methylcitrate  (cytosol_0)
   Genes: Aeromonas_bestiarum_S24_bc24__testmultiplegenomes.RAST.CDS.2863

4. 2-Hydroxybutane-1,2,3-tricarboxylate hydro-lyase, EC 4.2.1.79
   2-Methylcitrate <=> H2O + cis-2-Methylaconitate  (cytosol_0)
   Genes: Aeromonas_bestiarum_S24_bc24__testmultiplegenomes.RAST.CDS.2861

5. (2S,3R)-3-Hydroxybutane-1,2,3-tricarboxylate hydro-lyase, EC 4.2.1.99
   Methylisocitrate <=> H2O + cis-2-Methylaconitate  (cytosol_0)
   Genes: Aeromonas_bestiarum_S24_bc24__testmultiplegenomes.RAST.CDS.1131

6. glycerone phosphate phosphate lyase methylglyoxal forming, EC 4.2.3.3
   Glycerone-phosphate => Phosphate + 2-Oxopropanal  (cytosol_0)
   Genes: Aeromonas_bestiarum_S24_bc24__testmultiplegenomes.RAST.CDS.1155

7. aldose reductase (methylglyoxal), EC 1.1.1.-
   NADPH + H+ + 2-Oxopropanal <=> NADP + Acetol  (cytosol_0)
   Genes: Aeromonas_bestiarum_S24_bc24__testmultiplegenomes.RAST.CDS.868 or Aeromonas_bestiarum_S24_bc24__testmultiplegenomes.RAST.CDS.193

8. 2S 3R 3 hydroxybutane 1 2 3 tricarboxylate pyruvate lyase succinate forming, EC 4.1.3.30
   Methylisocitrate <=> Pyruvate + Succinate  (cytosol_0)
   Genes: Aeromonas_bestiarum_S24_bc24__testmultiplegenomes.RAST.CDS.2864

9. Propionyladenylate CoA propionyltransferase, EC 6.2.1.1, 6.2.1.17
   CoA + Propionyladenylate => AMP + H+ + Propionyl-CoA  (cytosol_0)
   Genes: Aeromonas_bestiarum_S24_bc24__testmultiplegenomes.RAST.CDS.1653 or Aeromonas_bestiarum_S24_bc24__testmultiplegenomes.RAST.CDS.1654 or Aeromonas_bestiarum_S24_bc24__testmultiplegenomes.RAST.CDS.1655

10. Propane-1,3-diol:NAD+ 1-oxidoreductase, EC 1.1.1.1, 1.1.1.202
   NADH + H+ + Propanal <=> NAD + Optal  (cytosol_0)
   Genes: Aeromonas_bestiarum_S24_bc24__testmultiplegenomes.RAST.CDS.2450 or Aeromonas_bestiarum_S24_bc24__testmultiplegenomes.RAST.CDS.3614

Subsystem: Propanoate metabolism